Pathway: Biosynthesis of unsaturated fatty acids - Perca flavescens (yellow perch)
KEGG pathway pflv01040
Organism: Perca flavescens (yellow perch) (Eukaryotes > Animals > Fishes > other Teleostei)
The steps and any description are KEGG's general ones. This genome's genes are matched to them by orthology.
Class: Metabolism > Lipid metabolism

beta-Oxidation, peroxisome, VLCFA (module M00861, complete in this genome)
(1) (6Z,9Z,12Z,15Z,18Z,21Z)-Tetracosahexaenoyl-CoA => (2E,6Z,9Z,12Z,15Z,18Z,21Z)-Tetracosaheptaenoyl-CoA. (6Z,9Z,12Z,15Z,18Z,21Z)-Tetracosahexaenoyl-CoA + Oxygen <=> (2E,6Z,9Z,12Z,15Z,18Z,21Z)-Tetracosaheptaenoyl-CoA + Hydrogen peroxide (R07934, EC 1.3.3.6). Catalysed by acyl-CoA oxidase: 114545697, 114545823, acox1 (114565083).
(2) (2E,6Z,9Z,12Z,15Z,18Z,21Z)-Tetracosaheptaenoyl-CoA => (3R,6Z,9Z,12Z,15Z,18Z,21Z)-3-Hydroxytetracosahexaenoyl-CoA. (3R,6Z,9Z,12Z,15Z,18Z,21Z)-3-Hydroxytetracosahexaenoyl-CoA <=> (2E,6Z,9Z,12Z,15Z,18Z,21Z)-Tetracosaheptaenoyl-CoA + H2O (R07935, EC 4.2.1.119). Catalysed by (3R)-3-hydroxyacyl-CoA dehydrogenase / 3a,7a,12a-trihydroxy-5b-cholest-24-enoyl-CoA hydratase / enoyl-CoA hydratase 2: hsd17b4 (114555481).
(3) (3R,6Z,9Z,12Z,15Z,18Z,21Z)-3-Hydroxytetracosahexaenoyl-CoA => (6Z,9Z,12Z,15Z,18Z,21Z)-3-Oxotetracosahexaenoyl-CoA. (3R,6Z,9Z,12Z,15Z,18Z,21Z)-3-Hydroxytetracosahexaenoyl-CoA + NAD+ <=> (6Z,9Z,12Z,15Z,18Z,21Z)-3-Oxotetracosahexaenoyl-CoA + NADH + H+ (R07936, EC 1.1.1.-). Catalysed by (3R)-3-hydroxyacyl-CoA dehydrogenase / 3a,7a,12a-trihydroxy-5b-cholest-24-enoyl-CoA hydratase / enoyl-CoA hydratase 2: hsd17b4.
(4) (6Z,9Z,12Z,15Z,18Z,21Z)-3-Oxotetracosahexaenoyl-CoA => (4Z,7Z,10Z,13Z,16Z,19Z)-Docosahexaenoyl-CoA. (4Z,7Z,10Z,13Z,16Z,19Z)-Docosahexaenoyl-CoA + Acetyl-CoA <=> CoA + (6Z,9Z,12Z,15Z,18Z,21Z)-3-Oxotetracosahexaenoyl-CoA (R07937, EC 2.3.1.16, 2.3.1.176). Catalysed by acetyl-CoA acyltransferase 1: acaa1 (114551550); sterol carrier protein 2: scp2a (114565856).
(5) New starting compound: (6Z,9Z,12Z,15Z,18Z)-Tetracosapentaenoyl-CoA => (2E,6Z,9Z,12Z,15Z,18Z)-Tetracosahexaenoyl-CoA. (6Z,9Z,12Z,15Z,18Z)-Tetracosapentaenoyl-CoA + Oxygen <=> (2E,6Z,9Z,12Z,15Z,18Z)-Tetracosahexaenoyl-CoA + Hydrogen peroxide (R07950, EC 1.3.3.6). Catalysed by acyl-CoA oxidase: 114545697, 114545823, acox1.
(6) (2E,6Z,9Z,12Z,15Z,18Z)-Tetracosahexaenoyl-CoA => (3R,6Z,9Z,12Z,15Z,18Z)-3-Hydroxytetracosapentaenoyl-CoA. (3R,6Z,9Z,12Z,15Z,18Z)-3-Hydroxytetracosapentaenoyl-CoA <=> (2E,6Z,9Z,12Z,15Z,18Z)-Tetracosahexaenoyl-CoA + H2O (R07951, EC 4.2.1.119). Catalysed by (3R)-3-hydroxyacyl-CoA dehydrogenase / 3a,7a,12a-trihydroxy-5b-cholest-24-enoyl-CoA hydratase / enoyl-CoA hydratase 2: hsd17b4.
(7) (3R,6Z,9Z,12Z,15Z,18Z)-3-Hydroxytetracosapentaenoyl-CoA => (6Z,9Z,12Z,15Z,18Z)-3-Oxotetracosapentaenoyl-CoA. (3R,6Z,9Z,12Z,15Z,18Z)-3-Hydroxytetracosapentaenoyl-CoA + NAD+ <=> (6Z,9Z,12Z,15Z,18Z)-3-Oxotetracosapentaenoyl-CoA + NADH + H+ (R07952, EC 1.1.1.-). Catalysed by (3R)-3-hydroxyacyl-CoA dehydrogenase / 3a,7a,12a-trihydroxy-5b-cholest-24-enoyl-CoA hydratase / enoyl-CoA hydratase 2: hsd17b4.
(8) (6Z,9Z,12Z,15Z,18Z)-3-Oxotetracosapentaenoyl-CoA => (4Z,7Z,10Z,13Z,16Z)-Docosapentaenoyl-CoA. (4Z,7Z,10Z,13Z,16Z)-Docosapentaenoyl-CoA + Acetyl-CoA <=> CoA + (6Z,9Z,12Z,15Z,18Z)-3-Oxotetracosapentaenoyl-CoA (R07953, EC 2.3.1.16, 2.3.1.176). Catalysed by acetyl-CoA acyltransferase 1: acaa1; sterol carrier protein 2: scp2a.

Further reactions
(4Z,7Z,10Z,13Z,16Z,19Z)-Docosahexaenoyl-CoA => (4Z,7Z,10Z,13Z,16Z,19Z)-Docosahexaenoic acid. (4Z,7Z,10Z,13Z,16Z,19Z)-Docosahexaenoyl-CoA + H2O <=> CoA + (4Z,7Z,10Z,13Z,16Z,19Z)-Docosahexaenoic acid (R08180, EC 3.1.2.2). Catalysed by acyl-coenzyme A thioesterase 1/2/4: 114560020, 114565563, 114565865.
Palmitoyl-CoA => Hexadecanoic acid. Palmitoyl-CoA + H2O <=> CoA + Hexadecanoic acid (R01274, EC 3.1.2.2). Catalysed by acyl-coenzyme A thioesterase 1/2/4: 114560020, 114565563, 114565865; acyl-coenzyme A thioesterase 7: acot7 (114558725).
Palmitoyl-CoA => 3-Oxostearoyl-CoA + CO2 + CoA. Malonyl-CoA + Palmitoyl-CoA <=> 3-Oxostearoyl-CoA + CoA + CO2 (R07758, EC 2.3.1.199). Catalysed by elongation of very long chain fatty acids protein 6: 114548221, elovl6 (114562761).
3-Oxostearoyl-CoA + NADPH + H+ => NADP+ + 3-Hydroxyoctadecanoyl-CoA. 3-Oxostearoyl-CoA + NADPH + H+ <=> 3-Hydroxyoctadecanoyl-CoA + NADP+ (R07759, EC 1.1.1.330). Catalysed by 17beta-estradiol 17-dehydrogenase / very-long-chain 3-oxoacyl-CoA reductase: hsd17b12b (114559206), hsd17b12a (114560329), hsd20b2 (114567021).
3-Hydroxyoctadecanoyl-CoA => (2E)-Octadecenoyl-CoA. 3-Hydroxyoctadecanoyl-CoA <=> (2E)-Octadecenoyl-CoA + H2O (R07760, EC 4.2.1.134). Catalysed by very-long-chain (3R)-3-hydroxyacyl-CoA dehydratase: hacd4 (114545480), hacd1 (114549653), 114552624, hacd3 (114559570), hacd2 (114563807).
NADPH + H+ + (2E)-Octadecenoyl-CoA => Stearoyl-CoA. (2E)-Octadecenoyl-CoA + NADPH + H+ <=> Stearoyl-CoA + NADP+ (R07761, EC 1.3.1.93). Catalysed by very-long-chain enoyl-CoA reductase: tecrl2a (114549393), tecrb (114565710), tecra (114568924).
Stearoyl-CoA => Oleoyl-CoA. Stearoyl-CoA + 2 Ferrocytochrome b5 + Oxygen + 2 H+ <=> Oleoyl-CoA + 2 Ferricytochrome b5 + 2 H2O (R02222, EC 1.14.19.1). Catalysed by stearoyl-CoA desaturase (Delta-9 desaturase): scd (114547842), scdb (114572478).
Oleoyl-CoA => (9Z)-Octadecenoic acid. Oleoyl-CoA + H2O <=> CoA + (9Z)-Octadecenoic acid (R08176, EC 3.1.2.2). Catalysed by acyl-coenzyme A thioesterase 1/2/4: 114560020, 114565563, 114565865; acyl-coenzyme A thioesterase 7: acot7.
Linoleoyl-CoA => gamma-Linolenoyl-CoA. Linoleoyl-CoA + 2 Ferrocytochrome b5 + Oxygen + 2 H+ <=> gamma-Linolenoyl-CoA + 2 Ferricytochrome b5 + 2 H2O (R03814, EC 1.14.19.3). Catalysed by acyl-CoA 6-desaturase (Delta-6 desaturase): 114560045, fads2 (114560046).
gamma-Linolenoyl-CoA => (6Z,9Z,12Z)-Octadecatrienoic acid. gamma-Linolenoyl-CoA + H2O <=> CoA + (6Z,9Z,12Z)-Octadecatrienoic acid (R08181, EC 3.1.2.2). Catalysed by acyl-coenzyme A thioesterase 1/2/4: 114560020, 114565563, 114565865; acyl-coenzyme A thioesterase 7: acot7.
Linoleoyl-CoA => Linoleate. Linoleoyl-CoA + H2O <=> CoA + Linoleate (R08177, EC 3.1.2.2). Catalysed by acyl-coenzyme A thioesterase 1/2/4: 114560020, 114565563, 114565865; acyl-coenzyme A thioesterase 7: acot7.
(9Z,12Z,15Z)-Octadecatrienoyl-CoA => (6Z,9Z,12Z,15Z)-Octadecatetraenoyl-CoA. (9Z,12Z,15Z)-Octadecatrienoyl-CoA + 2 Ferrocytochrome b5 + Oxygen + 2 H+ <=> (6Z,9Z,12Z,15Z)-Octadecatetraenoyl-CoA + 2 Ferricytochrome b5 + 2 H2O (R07933, EC 1.14.19.3). Catalysed by acyl-CoA 6-desaturase (Delta-6 desaturase): 114560045, fads2.
(9Z,12Z,15Z)-Octadecatrienoyl-CoA => (9Z,12Z,15Z)-Octadecatrienoic acid. (9Z,12Z,15Z)-Octadecatrienoyl-CoA + H2O <=> CoA + (9Z,12Z,15Z)-Octadecatrienoic acid (R08178, EC 3.1.2.2). Catalysed by acyl-coenzyme A thioesterase 1/2/4: 114560020, 114565563, 114565865; acyl-coenzyme A thioesterase 7: acot7.
Oleoyl-CoA => (6Z,9Z)-Octadecadienoyl-CoA. Oleoyl-CoA + 2 Ferrocytochrome b5 + Oxygen + 2 H+ <=> (6Z,9Z)-Octadecadienoyl-CoA + 2 Ferricytochrome b5 + 2 H2O (R12167, EC 1.14.19.3). Catalysed by acyl-CoA 6-desaturase (Delta-6 desaturase): 114560045, fads2.
Stearoyl-CoA => Octadecanoic acid. Stearoyl-CoA + H2O <=> CoA + Octadecanoic acid (R08174, EC 3.1.2.2). Catalysed by acyl-coenzyme A thioesterase 1/2/4: 114560020, 114565563, 114565865; acyl-coenzyme A thioesterase 7: acot7.
Eicosanoyl-CoA => Icosanoic acid. Eicosanoyl-CoA + H2O <=> CoA + Icosanoic acid (R08175, EC 3.1.2.2). Catalysed by acyl-coenzyme A thioesterase 1/2/4: 114560020, 114565563, 114565865.
(9Z,12Z,15Z,18Z,21Z)-Tetracosapentaenoyl-CoA => (6Z,9Z,12Z,15Z,18Z,21Z)-Tetracosahexaenoyl-CoA. (9Z,12Z,15Z,18Z,21Z)-Tetracosapentaenoyl-CoA + 2 Ferrocytochrome b5 + Oxygen + 2 H+ <=> (6Z,9Z,12Z,15Z,18Z,21Z)-Tetracosahexaenoyl-CoA + 2 Ferricytochrome b5 + 2 H2O (R11110, EC 1.14.19.3). Catalysed by acyl-CoA 6-desaturase (Delta-6 desaturase): 114560045, fads2.
(9Z,12Z,15Z,18Z)-Tetracosatetraenoyl-CoA => (6Z,9Z,12Z,15Z,18Z)-Tetracosapentaenoyl-CoA. (9Z,12Z,15Z,18Z)-Tetracosatetraenoyl-CoA + 2 Ferrocytochrome b5 + Oxygen + 2 H+ <=> (6Z,9Z,12Z,15Z,18Z)-Tetracosapentaenoyl-CoA + 2 Ferricytochrome b5 + 2 H2O (R11111, EC 1.14.19.3). Catalysed by acyl-CoA 6-desaturase (Delta-6 desaturase): 114560045, fads2.
Icosenoyl-CoA => (8Z,11Z)-Icosadienoyl-CoA. Icosenoyl-CoA + 2 Ferrocytochrome b5 + Oxygen + 2 H+ <=> (8Z,11Z)-Icosadienoyl-CoA + 2 Ferricytochrome b5 + 2 H2O (R12168, EC 1.14.19.3). Catalysed by acyl-CoA 6-desaturase (Delta-6 desaturase): 114560045, fads2.
(11Z,14Z,17Z)-Icosatrienoyl-CoA => (8Z,11Z,14Z,17Z)-Icosatetraenoyl-CoA. (11Z,14Z,17Z)-Icosatrienoyl-CoA + 2 Ferrocytochrome b5 + Oxygen + 2 H+ <=> (8Z,11Z,14Z,17Z)-Icosatetraenoyl-CoA + 2 Ferricytochrome b5 + 2 H2O (R12170, EC 1.14.19.3). Catalysed by acyl-CoA 6-desaturase (Delta-6 desaturase): 114560045, fads2.
(5Z,8Z,11Z,14Z,17Z)-Icosapentaenoyl-CoA => (5Z,8Z,11Z,14Z,17Z)-Icosapentaenoic acid. (5Z,8Z,11Z,14Z,17Z)-Icosapentaenoyl-CoA + H2O <=> CoA + (5Z,8Z,11Z,14Z,17Z)-Icosapentaenoic acid (R08179, EC 3.1.2.2). Catalysed by acyl-coenzyme A thioesterase 1/2/4: 114560020, 114565563, 114565865.
(11Z,14Z)-Icosadienoyl-CoA => 8,11,14-Eicosatrienoyl-CoA. (11Z,14Z)-Icosadienoyl-CoA + 2 Ferrocytochrome b5 + Oxygen + 2 H+ <=> 8,11,14-Eicosatrienoyl-CoA + 2 Ferricytochrome b5 + 2 H2O (R12171, EC 1.14.19.3). Catalysed by acyl-CoA 6-desaturase (Delta-6 desaturase): 114560045, fads2.
8,11,14-Eicosatrienoyl-CoA => Dihomo-gamma-linolenate. 8,11,14-Eicosatrienoyl-CoA + H2O <=> CoA + Dihomo-gamma-linolenate (R08182, EC 3.1.2.2). Catalysed by acyl-coenzyme A thioesterase 1/2/4: 114560020, 114565563, 114565865.
Arachidonyl-CoA => Arachidonate. Arachidonyl-CoA + H2O <=> CoA + Arachidonate (R08183, EC 3.1.2.2). Catalysed by acyl-coenzyme A thioesterase 1/2/4: 114560020, 114565563, 114565865.
Palmitoyl-CoA => Sapienoyl-CoA. Palmitoyl-CoA + 2 Ferrocytochrome b5 + Oxygen + 2 H+ <=> Sapienoyl-CoA + 2 Ferricytochrome b5 + 2 H2O (R12172, EC 1.14.19.3). Catalysed by acyl-CoA 6-desaturase (Delta-6 desaturase): 114560045, fads2.
Palmitoyl-CoA => Palmitoleoyl-CoA. Palmitoyl-CoA + 2 Ferrocytochrome b5 + Oxygen + 2 H+ <=> Palmitoleoyl-CoA + 2 Ferricytochrome b5 + 2 H2O (R12173, EC 1.14.19.1). Catalysed by stearoyl-CoA desaturase (Delta-9 desaturase): scd, scdb.

Other genes on the map
114553794: bile acid-CoA:amino acid N-acyltransferase-like isoform X1 [K00659; EC 2.3.1.65, 3.1.2.27, 3.1.2.2]
elovl5 (114572011): elongation of very long chain fatty acids protein 5 [K10244; EC 2.3.1.199]
elovl1b (114561831): elongation of very long chain fatty acids protein 1-like [K10247; EC 2.3.1.199]
114564751: elongation of very long chain fatty acids protein 1-like [K10247; EC 2.3.1.199]
elovl4a (114556617): elongation of very long chain fatty acids protein 4-like [K10249; EC 2.3.1.199]
elovl8b (114561261): elongation of very long chain fatty acids protein 4-like [K10249; EC 2.3.1.199]
114561880: elongation of very long chain fatty acids protein 4-like [K10249; EC 2.3.1.199]
114572965: elongation of very long chain fatty acids protein 4-like [K10249; EC 2.3.1.199]
elovl7a (114555959): elongation of very long chain fatty acids protein 7 [K10250; EC 2.3.1.199]

Modules complete in this genome
Fatty acid elongation in endoplasmic reticulum (M00415)
beta-Oxidation, peroxisome, VLCFA (M00861)
